FMN biosynthesis in Mycobacterium hiberniae

Class: Cofactor biosynthesis. Proteins placed by automatic annotation (unreviewed entries).

Sub-pathway: FMN from riboflavin (ATP route)
Step 1 of 1: riboflavin kinase (EC 2.7.1.26); FAD synthase (EC 2.7.7.2). Genes: ribF (MHIB_19850, A0A7I7X3Y1)
  riboflavin + ATP = FMN + ADP + H(+) [RHEA:14357]
  FMN + ATP + H(+) = FAD + diphosphate [RHEA:17237]
